Organism: Musa acuminata
Source: MapMan bin assignment (PLAZA 5.0)

Genes assigned to this bin (1):
- Ma03_g20510

MapMan bin: Cell wall organisation > sporopollenin > exine wall formation > exine patterning factor (NEF1)
Identifier: 21.8.3.2
Parent bin: Cell wall organisation > sporopollenin > exine wall formation
